# Cucsa.313090 targets

Organism: Cucumis sativus
Source: PlantRegMap
Method: promoter scan with the factor's binding motif, no further support

Genes with the motif in their promoter (95):
Cucsa.001400, Cucsa.015950, Cucsa.018360, Cucsa.020790, Cucsa.023240, Cucsa.031310, Cucsa.047530, Cucsa.050070, Cucsa.057850, Cucsa.060060, Cucsa.063640, Cucsa.065540, Cucsa.076120, Cucsa.085500, Cucsa.088330, Cucsa.088950, Cucsa.090000, Cucsa.097430, Cucsa.097440, Cucsa.101500, Cucsa.101510, Cucsa.103200, Cucsa.104860, Cucsa.105960, Cucsa.114680,
Cucsa.115560, Cucsa.118530, Cucsa.126500, Cucsa.127850, Cucsa.135360, Cucsa.139130, Cucsa.150150, Cucsa.169610, Cucsa.174760, Cucsa.175260, Cucsa.189380, Cucsa.192310, Cucsa.192710, Cucsa.194220, Cucsa.198650, Cucsa.205320, Cucsa.205680, Cucsa.212530, Cucsa.212800, Cucsa.218300, Cucsa.228100, Cucsa.232180, Cucsa.237650, Cucsa.237980, Cucsa.237990,
Cucsa.238460, Cucsa.239880, Cucsa.240880, Cucsa.245770, Cucsa.248890, Cucsa.251340, Cucsa.252430, Cucsa.257920, Cucsa.260150, Cucsa.265810, Cucsa.272180, Cucsa.272190, Cucsa.273890, Cucsa.273910, Cucsa.278960, Cucsa.278980, Cucsa.284610, Cucsa.285320, Cucsa.285620, Cucsa.286340, Cucsa.291680, Cucsa.291740, Cucsa.292550, Cucsa.300560, Cucsa.302820,
Cucsa.303730, Cucsa.307030, Cucsa.310460, Cucsa.312530, Cucsa.313370, Cucsa.325790, Cucsa.327650, Cucsa.338130, Cucsa.340650, Cucsa.342880, Cucsa.355610, Cucsa.358500, Cucsa.365250, Cucsa.370530, Cucsa.383760, Cucsa.385930, Cucsa.393840, Cucsa.393850, Cucsa.395660, Cucsa.395850
